Propanoate metabolism in unclassified Desulfovibrio (metagenomic species pangenome msp_1848)
Subsystem of Gut microbiome atlas model msp_1848, a genome-scale metabolic model of unclassified Desulfovibrio (metagenomic species pangenome msp_1848). It holds 5 reactions.
The model file names no subsystems; reactions are grouped by the subsystem or pathway that their identifiers have in BiGG, VMH, KEGG or MetaCyc, so a group may be only a fragment of its pathway.

1. Propinol adenylate:CoA ligase (AMP-forming) (rxn00675), EC 6.2.1.1, 6.2.1.17
   CoA + Propionyladenylate => AMP + Propionyl-CoA  (cytosol)

2. acetyl-CoA:phosphate acetyltransferase (rxn00670), EC 2.3.1.8
   Phosphate + H+ + Propionyl-CoA <=> CoA + Propionyl phosphate  (cytosol)

3. Propanoate:CoA ligase (AMP-forming) (rxn00986), EC 6.2.1.1, 6.2.1.17
   PPi + Propionyladenylate => ATP + H+ + Propionate  (cytosol)

4. Propane-1,3-diol:NAD+ 1-oxidoreductase (rxn01710), EC 1.1.1.202
   NADH + H+ + Propanal => NAD + Optal  (cytosol)

5. Acetyl-CoA:formate C-acetyltransferase (rxn04794), EC 2.3.1.54
   CoA + 2-Oxobutyrate => Formate + Propionyl-CoA  (cytosol)